Pathway: Exopolysaccharide biosynthesis - Pseudodesulfovibrio nedwellii
KEGG pathway pnw00543
Organism: Pseudodesulfovibrio nedwellii (Prokaryotes > Bacteria > Thermodesulfobacteriota > Pseudodesulfovibrio)
Derived from the reference map by orthology, which does not show that the pathway is active here.
Class: Metabolism > Glycan biosynthesis and metabolism

Extracellular polysaccharides or exopolysaccharides (EPS) are diverse macromolecules synthesized by microorganisms and secreted into the surrounding environment. Major parts of biofilms for bacterial communities are formed by exopolysaccharides, such as colonic acid, alginate, Psl polysaccharide, poly-N-acetyl-glucosamine and vibrio polysaccharide. Other examples of EPSs include amylovoran and stewartan in plant-pathogenic bacteria, as well as industrially used xanthan.

## Genes
  cysE (SYK_04730): serine acetyltransferase [K00640; EC 2.3.1.30]
